Organism: Agathobacter ruminis. Proteins placed by automatic annotation (unreviewed entries).

Sub-pathway: CoA from (R)-pantothenate
Step 1 of 5: pantothenate kinase (EC 2.7.1.33). Genes: coaX (CSX02_08755, A0A2G3E223)
  (R)-pantothenate + ATP = (R)-4'-phosphopantothenate + ADP + H(+) [RHEA:16373]
Step 3 of 5: phosphopantothenoylcysteine decarboxylase (EC 4.1.1.36); phosphopantothenate--cysteine ligase (CTP) (EC 6.3.2.5). Genes: coaBC (CSX02_08745, A0A2G3E1W8)
  N-[(R)-4-phosphopantothenoyl]-L-cysteine + H(+) = (R)-4'-phosphopantetheine + CO2 [RHEA:16793]
  (R)-4'-phosphopantothenate + L-cysteine + CTP = N-[(R)-4-phosphopantothenoyl]-L-cysteine + CMP + diphosphate + H(+) [RHEA:19397]
Step 4 of 5: pantetheine-phosphate adenylyltransferase (EC 2.7.7.3). Genes: coaD (CSX02_04580, A0A2G3E481)
  (R)-4'-phosphopantetheine + ATP + H(+) = 3'-dephospho-CoA + diphosphate [RHEA:19801]
Step 5 of 5: dephospho-CoA kinase (EC 2.7.1.24). Genes: coaE (CSX02_07305, A0A2G3E2Q2)
  3'-dephospho-CoA + ATP = ADP + CoA + H(+) [RHEA:18245]

Pathway: coenzyme A biosynthesis (cofactor biosynthesis) in Agathobacter ruminis.
